NPTN
Organism: Equus caballus

Ligands in cell-cell communication lists:
- S100A8: listed by ConnectomeDB2025; inferred from the human pair; PMID 27388991